Organism: Parafrankia colletiae. Proteins placed by automatic annotation (unreviewed entries).

Member: UDP-glucose--hexose-1-phosphate uridylyltransferase (EC 2.7.7.12). Genes: CC117_10880 (A0A1S1RBM7)
  alpha-D-galactose 1-phosphate + UDP-alpha-D-glucose = alpha-D-glucose 1-phosphate + UDP-alpha-D-galactose [RHEA:13989]

Pathway: galactose metabolism (carbohydrate metabolism) in Parafrankia colletiae.
